CTP biosynthesis via de novo pathway in Marinomonas posidonica IVIA-Po-181

Class: Pyrimidine metabolism. Proteins placed by automatic annotation (unreviewed entries).

Sub-pathway: UDP from UMP (UMPK route)
Step 1 of 1: UMP kinase (EC 2.7.4.22). Genes: pyrH (Mar181_2628, F6CY27)
  UMP + ATP = UDP + ADP [RHEA:24400]

Sub-pathway: CTP from UDP
Step 2 of 2: CTP synthase (glutamine hydrolyzing) (EC 6.3.4.2). Genes: pyrG (Mar181_2607, F6CY06)
  UTP + L-glutamine + ATP + H2O = CTP + L-glutamate + ADP + phosphate + 2 H(+) [RHEA:26426]
  UTP + NH4(+) + ATP = CTP + ADP + phosphate + 2 H(+) [RHEA:16597]
  L-glutamine + H2O = L-glutamate + NH4(+) [RHEA:15889]
